# ABC transporters - Acidiferrobacter sp. SPIII_3
KEGG pathway acii02010
Organism: Acidiferrobacter sp. SPIII_3 (Prokaryotes > Bacteria > other Gammaproteobacteria > Acidiferrobacter)
The steps and any description are KEGG's general ones. This genome's genes are matched to them by orthology.
Class: Environmental Information Processing > Membrane transport

## Interactions and regulation (reference wiring, genes placed by orthology)
- Key: -> activation, -| inhibition, => induced expression, =| repressed expression, --- binding, -+- dissociation, ..> indirect effect, -/- lost interaction, ... state change.
- Orthophosphate is linked to the complex of C4901_01010 [pstB] + pstA + pstC + pstS (relation type not given)
- Molybdate/Tungstate is linked to the complex of C4901_16530 [wtpB] + C4901_03985 [wtpA] (relation type not given)
- Nitrate/Nitrite/Cyanate is linked to the complex of C4901_16370 [nrtC] + C4901_16375 [nrtB] + C4901_16380 [nrtA] (relation type not given)
- Lipopolysaccharide is linked to the complex of C4901_06660 [wzt] + C4901_06665 [wzm] (relation type not given)
- Alkanesulfonate is linked to the complex of C4901_01000 [ssuB] + C4901_00995 [ssuC] + C4901_00990 [ssuA] (relation type not given)
- Molybdate is linked to C4901_16535 [modC] (relation type not given)
- Lipoprotein is linked to the complex of C4901_09575 [lolD] + C4901_09580 [lolC_E_F] (relation type not given)
- Lipopolysaccharide is linked to the complex of lptB + lptG + lptF (relation type not given)
- Heme is linked to the complex of C4901_12500 [ccmA] + ccmB + C4901_12490 [ccmC] (relation type not given)
- Phospholipid is linked to the complex of C4901_01625 [mlaF]/C4901_03085 [mlaF] + C4901_01630 [mlaE]/C4901_03090 [mlaE] + C4901_03100 [mlaC]/C4901_05370 [mlaC] + mlaD/C4901_01620 [mlaD] + C4901_03105 [mlaB] (relation type not given)

## Genes
- C4901_03985: ABC transporter substrate-binding protein [K15495]
- C4901_16530: sulfate ABC transporter permease [K15496]
- C4901_16380: nitrate ABC transporter substrate-binding protein [K15576]
- C4901_16375: nitrate ABC transporter, permease protein [K15577]
- C4901_16370: nitrate/sulfonate/bicarbonate ABC transporter ATP-binding protein [K15578; EC 7.3.2.4]
- C4901_00990: sulfonate ABC transporter substrate-binding protein [K15553]
- C4901_00995: ABC transporter permease [K15554]
- C4901_01000: ABC transporter ATP-binding protein [K15555; EC 7.6.2.14]
- C4901_16535: ABC transporter ATP-binding protein [K02017; EC 7.3.2.5]
- C4901_03100: toluene tolerance protein [K07323]
- C4901_05370: hopanoid biosynthesis protein HpnM [K07323]
- C4901_01620: hypothetical protein [K02067]
- mlaD (C4901_03095): outer membrane lipid asymmetry maintenance protein MlaD [K02067]
- C4901_01630: ABC transporter permease [K02066]
- C4901_03090: ABC transporter permease [K02066]
- C4901_03105: hypothetical protein [K07122]
- C4901_01625: ABC transporter ATP-binding protein [K02065]
- C4901_03085: ABC transporter ATP-binding protein [K02065]
- pstS (C4901_08745): phosphate ABC transporter substrate-binding protein PstS [K02040]
- pstC (C4901_08740): phosphate ABC transporter permease subunit PstC [K02037]
- pstA (C4901_08735): phosphate ABC transporter permease PtsA [K02038]
- C4901_01010: phosphate ABC transporter ATP-binding protein [K02036; EC 7.3.2.1]
- C4901_06665: ABC transporter permease [K09690]
- C4901_06660: ABC transporter ATP-binding protein [K09691; EC 7.5.2.14]
- C4901_09580: lipoprotein-releasing system transmembrane subunit LolC [K09808]
- C4901_09575: lipoprotein-releasing system ATP-binding protein LolD [K09810; EC 7.6.2.-]
- ccmD (C4901_12485): heme exporter protein CcmD [K02196]
- C4901_12490: heme ABC transporter permease [K02195]
- ccmB (C4901_12495): heme exporter protein CcmB [K02194]
- C4901_12500: heme ABC transporter ATP-binding protein CcmA [K02193; EC 7.6.2.5]
- lptF (C4901_12530): LPS export ABC transporter permease LptF [K07091]
- lptG (C4901_12525): LPS export ABC transporter permease LptG [K11720]
- lptB (C4901_02995): LPS export ABC transporter ATP-binding protein [K06861; EC 7.5.2.5]
- C4901_01890: hypothetical protein [K09811]
- ftsE (C4901_01895): cell division ATP-binding protein FtsE [K09812]
- msbA (C4901_09560): lipid A export permease/ATP-binding protein MsbA [K11085; EC 7.5.2.6]
- C4901_07445: ABC transporter [K13409]
- C4901_03815: metal ABC transporter permease [K24821]
- C4901_10945: ABC transporter ATP-binding protein [K02471]
